Pathway: Methane metabolism - Stygiolobus azoricus
KEGG pathway sazo00680
Organism: Stygiolobus azoricus (Prokaryotes > Archaea > Thermoproteota > Stygiolobus)
The steps and any description are KEGG's general ones. This genome's genes are matched to them by orthology.
Class: Metabolism > Energy metabolism

Methane is metabolized principally by methanotrophs and methanogens in the global carbon cycle. Methanotrophs consume methane as the only source of carbon, while methanogens produce methane as a metabolic byproduct. Methylotrophs, which are microorganisms that can obtain energy for growth by oxidizing one-carbon compounds, such as methanol and methane, are situated between methanotrophs and methanogens. Methanogens can obtain energy for growth by converting a limited number of substrates to methane under anaerobic conditions. Three types of methanogenic pathways are known: CO2 to methane, methanol to methane, and acetate to methane. Methanogens use 2-mercaptoethanesulfonate (CoM; coenzyme M) as the terminal methyl carrier in methanogenesis and have four enzymes for CoM biosynthesis. Coenzyme B-Coenzyme M heterodisulfide reductase (Hdr), requiring for the final reaction steps of methanogenic pathway, is divided into two types: cytoplasmic HdrABC in most methanogens and membrane-bound HdrED in Methanosarcina species. In methanotrophs and methyltrophs methane is oxidized to form formaldehyde, which is at the diverging point for further oxidation to CO2 for energy source and assimilation for biosynthesis. There are three pathways that convert formaldehyde to C2 or C3 compounds: serine pathway, ribulose monophosphate pathway, and xylulose monophosphate pathway. The first two pathways are found in prokaryotes and the third is found in yeast. As a special case of methylotrophs, various amines can be used as carbon sources in trimethylamine metabolism.

## Formaldehyde assimilation, serine pathway (module M00346, partly present)
(1) Glycine => L-Serine. 5,10-Methylenetetrahydrofolate + Glycine + H2O <=> Tetrahydrofolate + L-Serine (R00945, EC 2.1.2.1). Catalysed by glycine hydroxymethyltransferase: D1868_04875.
(2) L-Serine => Hydroxypyruvate. Reaction R00588. No gene is listed for this step.
(3) Hydroxypyruvate => D-Glycerate. Reaction R01388. No gene is listed for this step.
(4) D-Glycerate => 2-Phospho-D-glycerate. D-Glycerate + ATP <=> 2-Phospho-D-glycerate + ADP (R08572, EC 2.7.1.165). Catalysed by glycerate 2-kinase: D1868_09770.
(5) 2-Phospho-D-glycerate <=> Phosphoenolpyruvate. 2-Phospho-D-glycerate <=> Phosphoenolpyruvate + H2O (R00658, EC 4.2.1.11). Catalysed by enolase 1/2/3: D1868_04795.
(6) Phosphoenolpyruvate => Oxaloacetate. Orthophosphate + Oxaloacetate <=> H2O + Phosphoenolpyruvate + CO2 (R00345, EC 4.1.1.31). Catalysed by phosphoenolpyruvate carboxylase: D1868_09445.
(7) Oxaloacetate => (S)-Malate. (S)-Malate + NAD+ <=> Oxaloacetate + NADH + H+ (R00342, EC 1.1.1.37). Catalysed by malate dehydrogenase: D1868_03445.
(8) (S)-Malate => L-Malyl-CoA. Reaction R01256. No gene is listed for this step.
(9) L-Malyl-CoA => Glyoxylate. Reaction R00473. No gene is listed for this step.
(10) Glyoxylate => Glycine. Reaction R00588. No gene is listed for this step.

## Further reactions
  Acetate <=> Acetyl-CoA. ATP + Acetate + CoA <=> AMP + Diphosphate + Acetyl-CoA (R00235, EC 6.2.1.1). Catalysed by acetyl-CoA synthetase: acs (D1868_04420), D1868_07065, D1868_07580, D1868_09255.
  (2R)-3-Sulfolactate => 3-Sulfopyruvate. (2R)-3-Sulfolactate + NAD+ <=> 3-Sulfopyruvate + NADH + H+ (R07136, EC 1.1.1.37). Catalysed by malate dehydrogenase: D1868_03445.
  Glycerone phosphate <=> D-Fructose 1,6-bisphosphate. D-Fructose 1,6-bisphosphate <=> Glycerone phosphate + D-Glyceraldehyde 3-phosphate (R01068, EC 4.1.2.13). Catalysed by fructose 1,6-bisphosphate aldolase/phosphatase: D1868_01925; fructose-bisphosphate aldolase, class I: D1868_08650.
  D-Fructose 1,6-bisphosphate => D-Fructose 6-phosphate. D-Fructose 1,6-bisphosphate + H2O <=> D-Fructose 6-phosphate + Orthophosphate (R00762, EC 3.1.3.11). Catalysed by fructose 1,6-bisphosphate aldolase/phosphatase: D1868_01925.
  D-Ribulose 5-phosphate + Formaldehyde <=> D-arabino-Hex-3-ulose 6-phosphate (R05338, EC 4.1.2.43). Catalysed by 3-hexulose-6-phosphate synthase: D1868_00970.
  D-arabino-Hex-3-ulose 6-phosphate <=> D-Fructose 6-phosphate (R05339, EC 5.3.1.27). Catalysed by 6-phospho-3-hexuloisomerase: hxlB (D1868_01610).
  3-Phospho-D-glycerate => 3-Phosphonooxypyruvate. 3-Phospho-D-glycerate + NAD+ <=> 3-Phosphonooxypyruvate + NADH + H+ (R01513, EC 1.1.1.95). Catalysed by D-3-phosphoglycerate dehydrogenase / 2-oxoglutarate reductase: D1868_04640.
  L-Serine => 5,10-Methylenetetrahydromethanopterin. L-Serine + 5,6,7,8-Tetrahydromethanopterin <=> 5,10-Methylenetetrahydromethanopterin + Glycine + H2O (R09099, EC 2.1.2.1). Catalysed by glycine hydroxymethyltransferase: D1868_04875.
  2-Phospho-D-glycerate <=> 3-Phospho-D-glycerate (R01518, EC 5.4.2.11, 5.4.2.12). Catalysed by 2,3-bisphosphoglycerate-dependent phosphoglycerate mutase: D1868_09360; 2,3-bisphosphoglycerate-independent phosphoglycerate mutase: D1868_02540.
  Acetyl-CoA => Pyruvate. 2 Reduced ferredoxin + Acetyl-CoA + CO2 + 2 H+ <=> 2 Oxidized ferredoxin + Pyruvate + CoA (R01196, EC 1.2.7.1). Catalysed by pyruvate ferredoxin oxidoreductase alpha subunit: D1868_06300, D1868_06520; pyruvate ferredoxin oxidoreductase beta subunit: D1868_06295, D1868_06525; pyruvate ferredoxin oxidoreductase delta subunit: D1868_06305, D1868_06515; pyruvate ferredoxin oxidoreductase gamma subunit: D1868_06310, D1868_06510.
  Pyruvate => Phosphoenolpyruvate. ATP + Pyruvate + H2O <=> AMP + Phosphoenolpyruvate + Orthophosphate (R00199, EC 2.7.9.2). Catalysed by pyruvate, water dikinase: ppsA (D1868_04545).

## Compounds on the reference map, across all species
CO2; Pyruvate; Acetyl-CoA; Acetate; Oxaloacetate; Glycine; Glyoxylate; Formate; L-Serine; Formaldehyde; Phosphoenolpyruvate; L-Tyrosine; D-Fructose 6-phosphate; Tetrahydrofolate; Glycerone phosphate; D-Glyceraldehyde 3-phosphate; Methanol; 5,10-Methylenetetrahydrofolate; (S)-Malate; Hydroxypyruvate; Glycerone; 3-Phospho-D-glycerate; D-Ribulose 5-phosphate; Methylamine; Acetyl phosphate; D-Xylulose 5-phosphate; CO; D-Glycerate; 2-Oxoadipate; D-Fructose 1,6-bisphosphate; Tyramine; Dimethylamine; Trimethylamine; Sulfoacetaldehyde; 2-Phospho-D-glycerate; Methanofuran; Coenzyme F420; Formylmethanofuran; O-Phospho-L-serine; S-Formylglutathione; N-Methyl-L-glutamate; Reduced coenzyme F420; Trimethylamine N-oxide; 5,6,7,8-Tetrahydromethanopterin; 5-Formyl-5,6,7,8-tetrahydromethanopterin; Methane; 3-Phosphonooxypyruvate; Coenzyme M; 2-(Methylthio)ethanesulfonate; 5,10-Methenyltetrahydromethanopterin; L-Malyl-CoA; 5,10-Methylenetetrahydromethanopterin; 5-Methyl-5,6,7,8-tetrahydromethanopterin; Coenzyme B; 5-Amino-6-(1-D-ribitylamino)uracil; Coenzyme M 7-mercaptoheptanoylthreonine-phosphate heterodisulfide; 3-Sulfopyruvate; D-arabino-Hex-3-ulose 6-phosphate; (2R)-O-Phospho-3-sulfolactate; (2R)-3-Sulfolactate; S-(Hydroxymethyl)glutathione; (R)-(Homo)2-citrate; 2-Oxopimelate; 2-Oxosuberate; 7-Oxoheptanoic acid; 7-Mercaptoheptanoic acid; 7-Mercaptoheptanoylthreonine; (-)-threo-Iso(homo)2-citrate; (R)-(Homo)3-citrate; (-)-threo-Iso(homo)3-citrate; 5-Methyl-H4SPT; Tetrahydrosarcinapterin; Coenzyme F420-3; Coenzyme F420-1; Coenzyme F420-0; 7,8-Didemethyl-8-hydroxy-5-deazariboflavin; (2S)-Lactyl-2-diphospho-5'-guanosine; (2S)-2-Phospholactate; cis-(Homo)2-aconitate; cis-(Homo)3-aconitate; gamma-Glutamyltyramine; (5-Formylfuran-3-yl)methyl phosphate; [5-(Aminomethyl)furan-3-yl]methyl phosphate; [5-(Aminomethyl)furan-3-yl]methyl diphosphate; (4-{4-[2-(gamma-L-Glutamylamino)ethyl]phenoxymethyl}furan-2-yl)methanamine; 5-Amino-5-(4-hydroxybenzyl)-6-(D-ribitylimino)-5,6-dihydrouracil; Dehydro coenzyme F420-0; Enolpyruvoyl-2-diphospho-5'-guanosine

## Related pathways
  Glycolysis / Gluconeogenesis; Pentose phosphate pathway; Glycine, serine and threonine metabolism; Lysine biosynthesis; Glyoxylate and dicarboxylate metabolism; Other carbon fixation pathways; Riboflavin metabolism; Folate biosynthesis; Nitrogen metabolism; Sulfur metabolism
